GDP-alpha-D-mannose biosynthesis in Hericium alpestre

Class: Nucleotide-sugar biosynthesis. Proteins placed by automatic annotation (unreviewed entries).

Sub-pathway: alpha-D-mannose 1-phosphate from D-fructose 6-phosphate
Step 1 of 2: mannose-6-phosphate isomerase (EC 5.3.1.8). Genes: EWM64_g756 (A0A4Z0A853)
  D-mannose 6-phosphate = D-fructose 6-phosphate [RHEA:12356]
Step 2 of 2: phosphomannomutase (EC 5.4.2.8). Genes: EWM64_g8028 (A0A4Y9ZNZ7)
  alpha-D-mannose 1-phosphate = D-mannose 6-phosphate [RHEA:11140]

Not placed at a step:
Other members. Genes: EWM64_g6645 (A0A4Y9ZTI5)
